Organism: Actinidia chinensis
Source: MapMan bin assignment (PLAZA 5.0)

Genes assigned to this bin (2):
- Actinidia07268
- Actinidia07934

MapMan bin: RNA processing > RNA surveillance > mRNA deadenylation-dependent decay > mRNA deadenylation > CCR4-NOT complex > deadenylase component CAF1
Identifier: 16.4.2.1.2.2
Parent bin: RNA processing > RNA surveillance > mRNA deadenylation-dependent decay > mRNA deadenylation > CCR4-NOT complex
